One subsystem of KBase model GCF_000828855.1, a genome-scale metabolic model of Metamycoplasma canadense: 5 reactions.
The model file names no subsystems; reactions are grouped by the subsystem or pathway that their identifiers have in BiGG, VMH, KEGG or MetaCyc, so a group may be only a fragment of its pathway.

- PPi + AMP + Tetradecenoyl-CoA → ATP + CoA + tetradecenoate in the cytosol. fatty-acid--CoA ligase (tetradecenoate), peroxisomal, no gene assigned.
- 3 H2O + 3 NADP + CO2 + ACP + Tetradecenoyl-ACP → 3 NADPH + O2 + 2 H+ + Dodecanoyl-ACP + Malonyl-acyl-carrierprotein- in the cytosol. fatty-acyl-ACP synthase (n-C14:1ACP), mitochondrial, no gene assigned.
- CoA + CO2 + Acetoacetyl-ACP → Acetyl-CoA + Malonyl-acyl-carrierprotein- in the cytosol. FabH (EC 2.3.1.180), no gene assigned.
- H+ + Myristic acid + ACP → H2O + Myristoyl-ACP in the cytosol. fatty-acyl-ACP hydrolase (EC 3.1.2.14), no gene assigned. KEGG R08159.
- H2O + 2 NADP + CO2 + Myristoyl-ACP + ACP → 2 NADPH + 2 H+ + Dodecanoyl-ACP + Malonyl-acyl-carrierprotein- in the cytosol. fatty-acyl-ACP synthase (n-C14:0ACP), mitochondrial, no gene assigned.

Subsystem: Fatty acid biosynthesis